Microbulbifer aggregans CCB-MM1

Carbohydrate-active enzymes of this genome, by CAZy family (locus or protein name [GenBank protein]).
Taxonomy ID: 1769779
Lineage: cellular organisms; Bacteria; Pseudomonadati; Pseudomonadota; Gammaproteobacteria; Cellvibrionales; Microbulbiferaceae; Microbulbifer
Glycoside Hydrolases (GH) in 35 proteins; GlycosylTransferases (GT) in 35 proteins; Carbohydrate Esterases (CE) in 4 proteins; Carbohydrate-Binding Modules (CBM) in 5 proteins

GH3 (4): AUP74_01723 (Bglx_1) [AOS97154.1]; AUP74_01724 (Bglx_2) [AOS97155.1]; AUP74_02833 [AOS98228.1]; AUP74_02396 (NagZ) [AOS97798.1]
GH5 (2): AUP74_03275 [AOS98641.1]; AUP74_03276 [AOS98642.1]
GH13 (5): AUP74_00401 (MgtA) [AOS95872.1]; AUP74_00413 (MalS) [AOS95884.1]; AUP74_03226 [AOS98592.1]; AUP74_00394 (MalL) [AOS95865.1]; AUP74_00399 [AOS95870.1]
GH16 (1): AUP74_01725 (GlcA) [AOS97156.1]
GH16+CBM102 (1): AUP74_01727 (BglA) [AOS97158.1]
GH20 (1): AUP74_01890 (ChB) [AOS97321.1]
GH23 (8): AUP74_03185 (Mltf_4) [AOS98551.1]; AUP74_01596 [AOS97031.1]; AUP74_00546 (Mltf_1) [AOS96016.1]; AUP74_03326 (Mltf_6) [AOS98692.1]; AUP74_03186 (Mltf_5) [AOS98552.1]; AUP74_02385 (SlT) [AOS97787.1]; AUP74_01553 (Mltf_2) [AOS96988.1]; AUP74_01554 (Mltf_3) [AOS96989.1]
GH23+CBM50+CBM50+CBM50 (1): AUP74_02266 (MltD) [AOS97674.1]
GH31 (1): AUP74_00400 (YicI) [AOS95871.1]
GH38 (1): AUP74_01043 (MngB) [AOS96508.1]
GH103 (2): AUP74_01707 (Mltb_2) [AOS97138.1]; AUP74_01186 (Mltb_1) [AOS96648.1]
GH130 (1): AUP74_03278 [AOS98644.1]
GH171 (1): AUP74_02811 [AOS98206.1]
GH178 (1): AUP74_03006 [AOS98373.1]
GH191 (1): AUP74_02669 [AOS98065.1]
GHnc (3): AUP74_00500 [AOS95970.1]; AUP74_02628 [AOS98025.1]; AUP74_01708 [AOS97139.1]
GT1 (4): AUP74_01020 (fragment) [AOS96485.1]; AUP74_01019 (fragment) [AOS96484.1]; AUP74_03209 [AOS98575.1]; AUP74_01791 (fragment) [AOS97222.1]
GT2 (6): AUP74_01015 (Wbbl_1) [AOS96480.1]; AUP74_01790 [AOS97221.1]; AUP74_00443 [AOS95914.1]; AUP74_01014 [AOS96479.1]; AUP74_01770 [AOS97201.1]; AUP74_01789 (Wbbl_2) [AOS97220.1]
GT4 (14): AUP74_01772 (MfpsA) [AOS97203.1]; AUP74_00447 (Pimb_1) [AOS95918.1]; AUP74_02998 (Pimb_3) [AOS98365.1]; AUP74_02362 [AOS97765.1]; AUP74_02368 (Msha_2) [AOS97771.1]; AUP74_02997 [AOS98364.1]; AUP74_02779 (Kane_2) [AOS98174.1]; AUP74_02367 (Kane_1) [AOS97770.1]; AUP74_01765 [AOS97196.1]; AUP74_03008 (PimA) [AOS98375.1]; AUP74_03080 (GlgA) [AOS98446.1]; AUP74_00444 (Msha_1) [AOS95915.1]; AUP74_02363 (Pimb_2) [AOS97766.1]; AUP74_02649 (MgS) [AOS98045.1]
GT19 (1): AUP74_03140 (LpxB) [AOS98506.1]
GT26 (1): AUP74_01799 (TagA) [AOS97230.1]
GT28 (1): AUP74_03370 (MurG) [AOS98735.1]
GT30 (1): AUP74_00442 (WaaA) [AOS95913.1]
GT51 (3): AUP74_01076 (PbpG) [AOS96541.1]; AUP74_01325 (MrcB) [AOS96784.1]; AUP74_01157 (MrcA) [AOS96619.1]
GT81 (1): AUP74_03225 (GpgS) [AOS98591.1]
GT119 (2): AUP74_03371 (FtsW) [AOS98736.1]; AUP74_01706 (MrdB) [AOS97137.1]
GT121 (1): AUP74_00450 [AOS95921.1]
CE1 (1): AUP74_00231 [AOS95703.1]
CE4 (1): AUP74_02900 (Pgda_1) [AOS98271.1]
CE9 (1): AUP74_00059 (NagA) [AOS95536.1]
CE11 (1): AUP74_03365 (LpxC) [AOS98730.1]
CBM48+GH13 (1): AUP74_00304 (PulA) [AOS95776.1]
CBM50 (2): AUP74_01176 (AmiC) [AOS96638.1]; AUP74_00926 [AOS96393.1]